# RNA processing > RNA surveillance > exosome complex > EXO9 core complex > component RRP46

Organism: Saccharum spontaneum
Source: MapMan bin assignment (PLAZA 5.0)

Genes assigned to this bin (5):
Sspon.01G0033310-1A, Sspon.01G0033310-1P, Sspon.01G0033310-2D, Sspon.01G0033310-2P, Sspon.01G0033310-3P

Identifier: 16.4.1.1.6
Parent bin: RNA processing > RNA surveillance > exosome complex > EXO9 core complex
